AGORA2 Allobaculum stercoricanis DSM 13633: Valine, leucine, and isoleucine metabolism
Organism: Allobaculum stercoricanis DSM 13633
23 reactions and 12 genes.

- (R)-2,3-Dihydroxy-3-methylpentanoate + NADP+ ⇌ (R)-3-Hydroxy-3-methyl-2-oxopentanoate + H+ + NADPH in the cytosol. (R)-2,3-Dihydroxy-3-methylpentanoate:NADP+ oxidoreductase (EC 1.1.1.86), encoded by ilvC [ALLST_RS0100990].
- (S)-2-Aceto-2-hydroxybutanoate ⇌ (R)-3-Hydroxy-3-methyl-2-oxopentanoate in the cytosol. (S)-2-Aceto-2-hydroxybutanoate isomerase (EC 1.1.1.86, 5.4.99.3), encoded by ilvC [ALLST_RS0100990].
- 2 isobutyryl-CoA(4-) + O2 → 2 2-Methylprop-2-enoyl-CoA + 2 H2O in the cytosol. acyl-CoA dehydrogenase (Isobutiryl-CoA) (EC 1.3.8.1), encoded by ALLST_RS0104040.
- (R)-2,3-Dihydroxy-3-methylbutanoate → 3-methyl-2-oxobutanoate + H2O in the cytosol. dihydroxy-acid dehydratase (2,3-dihydroxy-3-methylbutanoate) (EC 4.2.1.9), encoded by ilvD [ALLST_RS0100995].
- 3-Carboxy-3-hydroxy-4-methylpentanoate + CoA + H+ ⇌ 3-methyl-2-oxobutanoate + Acetyl-CoA + H2O in the cytosol. 3-methyl-2-oxobutanoate synthase (EC 2.3.3.13, 4.1.3.12), encoded by ALLST_RS0100510.
- 2-Oxoglutarate + L-valine ⇌ 3-methyl-2-oxobutanoate + L-glutamate in the cytosol. Valine Transaminase (EC 2.6.1.42, 2.6.1.6), encoded by ALLST_RS0100965.
- 2-Oxoglutarate + L-isoleucine ⇌ 3-methyl-2-oxopentanoate + L-glutamate in the cytosol. Isoleucine Transaminase (EC 2.6.1.42), encoded by ALLST_RS0100965.
- 3-methyl-2-oxopentanoate + CoA + NAD+ → 2-methylbutanoyl-CoA(4-) + CO2 + NADH in the cytosol. 2-oxoisovalerate dehydrogenase (acylating; 3-methyl-2-oxopentanoate) (EC 1.2.1.25), no gene assigned.
- 2 2-methylbutanoyl-CoA(4-) + O2 → 2 2-methylcrotonoyl-CoA(4-) + 2 H2O in the cytosol. (S)-2-methylbutanoyl-CoA:oxygen 2,3-oxidoreductase (EC 1.3.8.1), encoded by ALLST_RS0104040.
- 2-Oxoglutarate + L-leucine ⇌ 4-methyl-2-oxopentanoate + L-glutamate in the cytosol. Leucine Transaminase (EC 2.6.1.42, 2.6.1.6, 2.6.1.67), encoded by ALLST_RS0100965.
- 4-methyl-2-oxopentanoate + CoA + NAD+ ⇌ CO2 + Isovaleryl-CoA + NADH in the cytosol. 2-oxoisovalerate dehydrogenase (acylating; 4-methyl-2-oxopentaoate) (EC 1.2.1.25), no gene assigned.
- (R)-2,3-Dihydroxy-3-methylpentanoate → 3-methyl-2-oxopentanoate + H2O in the cytosol. Dihydroxy-acid dehydratase (2,3-dihydroxy-3-methylpentanoate) (EC 4.2.1.9), encoded by ilvD [ALLST_RS0100995].
- 3-hydroxy-2-methylpropanoate + NAD+ → 2-methyl-3-oxopropanoate + H+ + NADH in the cytosol. 3 hydroxyisobutyrate dehydrogenase (EC 1.1.1.31), encoded by ALLST_RS0104055.
- 3-Carboxy-2-hydroxy-4-methylpentanoate + NAD+ ⇌ 3-Carboxy-4-methyl-2-oxopentanoate + H+ + NADH in the cytosol. 3-isopropylmalate dehydrogenase (EC 1.1.1.85), encoded by leuB [ALLST_RS0100525].
- 3-Carboxy-2-hydroxy-4-methylpentanoate ⇌ 2-Isopropylmaleate + H2O in the cytosol. 3-isopropylmalate dehydratase (EC 4.2.1.33), encoded by leuD [ALLST_RS0100520] or leuC [ALLST_RS0100515] or (leuD [ALLST_RS0100520] and leuC [ALLST_RS0100515]).
- 2-Isopropylmaleate + H2O ⇌ 3-Carboxy-3-hydroxy-4-methylpentanoate in the cytosol. 2-isopropylmalate hydratase (EC 4.2.1.33), encoded by leuD [ALLST_RS0100520] or leuC [ALLST_RS0100515] or (leuD [ALLST_RS0100520] and leuC [ALLST_RS0100515]).
- (R)-2,3-Dihydroxy-3-methylbutanoate + NADP+ ⇌ (S)-2-Acetolactate + H+ + NADPH in the cytosol. ketol-acid reductoisomerase (2,3-dihydroxy-3-methylbutanoate) (EC 1.1.1.86), encoded by ilvC [ALLST_RS0100990].
- (S)-2-Acetolactate + Thiamine diphosphate ⇌ Hydroxy ethyl Thiamin diphosphate + Pyruvate in the cytosol. 2-Acetolactate pyruvate-lyase (carboxylating) (EC 2.2.1.6), encoded by ilvB [ALLST_RS0100980] and ilvN [ALLST_RS0100985].
- 2-Oxobutanoate + Hydroxy ethyl Thiamin diphosphate ⇌ (S)-2-Aceto-2-hydroxybutanoate + Thiamine diphosphate in the cytosol. (S)-2-Aceto-2-hydroxybutanoate pyruvate-lyase (carboxylating) (EC 2.2.1.6), encoded by ilvN [ALLST_RS0100985] and ilvB [ALLST_RS0100980].
- H+ + Pyruvate + Thiamine diphosphate → CO2 + Hydroxy ethyl Thiamin diphosphate in the cytosol. pyruvatethiamin diphosphate acetaldehydetransferase (EC 2.2.1.6), encoded by ilvN [ALLST_RS0100985] and ilvB [ALLST_RS0100980].
- (S)-2-Acetolactate ⇌ 2-Oxo-3-hydroxyisovalerate in the cytosol. (S)-2-Acetolactate isomerase (EC 5.4.99.3, 1.1.1.86), encoded by ilvC [ALLST_RS0100990].
- (R)-2,3-Dihydroxy-3-methylbutanoate + NADP+ ⇌ 2-Oxo-3-hydroxyisovalerate + H+ + NADPH in the cytosol. ketol-acid reductoisomerase (2,3-dihydroxy-3-methylbutanoate) (EC 1.1.1.86), encoded by ilvC [ALLST_RS0100990].
- 2-methylacetoacetyl-CoA(4-) + CoA → Acetyl-CoA + Propanoyl-CoA in the cytosol. 2-Methylacetyl-CoA thiolase (EC 2.3.1.16), encoded by ALLST_RS0104035.

Genes: ilvC, ALLST_RS0100510, ilvN, ilvB, ALLST_RS0104040, ilvD, ALLST_RS0104055, ALLST_RS0100965, leuB, leuD, leuC, ALLST_RS0104035